# Lysine degradation - Sphingomonas paeninsulae
KEGG pathway spha00310
Organism: Sphingomonas paeninsulae (Prokaryotes > Bacteria > Alphaproteobacteria > Sphingomonas)
The steps and any description are KEGG's general ones. This genome's genes are matched to them by orthology.
Class: Metabolism > Amino acid metabolism

## Reactions
  5-Oxopentanoate <=> Glutarate. 5-Oxopentanoate + NAD+ + H2O <=> Glutarate + NADH + H+ (R02401, EC 1.2.1.20). Catalysed by succinate-semialdehyde dehydrogenase / glutarate-semialdehyde dehydrogenase: D3Y57_00175, D3Y57_14875.
  Glutarate => Glutaryl-CoA. Glutarate + Succinyl-CoA <=> Glutaryl-CoA + Succinate (R13035, EC 2.8.3.-). Catalysed by glutaryl-CoA transferase: D3Y57_07335.
  Glutaryl-CoA => Crotonoyl-CoA. Glutaryl-CoA + Electron-transferring flavoprotein <=> Crotonoyl-CoA + Reduced electron-transferring flavoprotein + CO2 (R02488, EC 1.3.8.6). Catalysed by glutaryl-CoA dehydrogenase: D3Y57_13685.
  Crotonoyl-CoA => (S)-3-Hydroxybutanoyl-CoA. (S)-3-Hydroxybutanoyl-CoA <=> Crotonoyl-CoA + H2O (R03026, EC 4.2.1.17). Catalysed by enoyl-CoA hydratase: D3Y57_08170.
  Acetoacetyl-CoA => Acetyl-CoA. 2 Acetyl-CoA <=> CoA + Acetoacetyl-CoA (R00238, EC 2.3.1.9). Catalysed by acetyl-CoA C-acetyltransferase: D3Y57_02235, D3Y57_03970, D3Y57_05350, D3Y57_11390.
  [Dihydrolipoyllysine-residue succinyltransferase] S-glutaryldihydrolipoyllysine => Glutaryl-CoA. Glutaryl-CoA + Enzyme N6-(dihydrolipoyl)lysine <=> CoA + [Dihydrolipoyllysine-residue succinyltransferase] S-glutaryldihydrolipoyllysine (R02571, EC 2.3.1.61). Catalysed by 2-oxoglutarate dehydrogenase E2 component (dihydrolipoamide succinyltransferase): odhB (D3Y57_17510).
  Enzyme N6-(dihydrolipoyl)lysine => Enzyme N6-(lipoyl)lysine. Enzyme N6-(dihydrolipoyl)lysine + NAD+ <=> Enzyme N6-(lipoyl)lysine + NADH + H+ (R07618, EC 1.8.1.4). Catalysed by dihydrolipoyl dehydrogenase: lpdA (D3Y57_09115), lpdA (D3Y57_17515).
  4-Trimethylammoniobutanal => 4-Trimethylammoniobutanoate. 4-Trimethylammoniobutanal + NAD+ + H2O <=> 4-Trimethylammoniobutanoate + NADH + H+ (R03283, EC 1.2.1.3). Catalysed by aldehyde dehydrogenase (NAD+): D3Y57_03265, D3Y57_04450, D3Y57_08680, D3Y57_15080.
